Ribosome 30S subunit in Mariprofundus aestuarium CP-5

Genome GCF_002795805.1 (Other_Proteobacteria); 21 of 21 orthologous groups present.

- RpsA, Ribosomal protein S1 (COG0539): Ga0123461_RS09100 (WP_100278049.1, 637 aa)
- RpsB, Ribosomal protein S2 (COG0052): Ga0123461_RS04170 (WP_100277174.1, 259 aa)
- RpsC, Ribosomal protein S3 (COG0092): Ga0123461_RS01670 (WP_100276757.1, 216 aa)
- RpsD, Ribosomal protein S4 or related protein (COG0522): Ga0123461_RS01770 (WP_100276776.1, 209 aa)
- RpsE, Ribosomal protein S5 (COG0098): Ga0123461_RS01725 (WP_100276768.1, 159 aa)
- RpsF, Ribosomal protein S6 (COG0360): Ga0123461_RS04335 (WP_100277204.1, 165 aa)
- RpsG, Ribosomal protein S7 (COG0049): Ga0123461_RS01620 (WP_100276748.1, 156 aa)
- RpsH, Ribosomal protein S8 (COG0096): Ga0123461_RS01710 (WP_100276765.1, 131 aa)
- RpsI, Ribosomal protein S9 (COG0103): Ga0123461_RS09500 (WP_100278117.1, 130 aa)
- RpsJ, Ribosomal protein S10 (COG0051): Ga0123461_RS01635 (WP_100266087.1, 102 aa)
- RpsK, Ribosomal protein S11 (COG0100): Ga0123461_RS01765 (WP_100276775.1, 133 aa)
- RpsL, Ribosomal protein S12 (COG0048): Ga0123461_RS01615 (WP_100276747.1, 123 aa)
- RpsM, Ribosomal protein S13 (COG0099): Ga0123461_RS01760 (WP_100276774.1, 122 aa)
- RpsN, Ribosomal protein S14 (COG0199): Ga0123461_RS01705 (WP_100276764.1, 61 aa)
- RpsO, Ribosomal protein S15P/S13E (COG0184): Ga0123461_RS10525 (WP_100278295.1, 90 aa)
- RpsP, Ribosomal protein S16 (COG0228): Ga0123461_RS09995 (WP_100278202.1, 79 aa)
- RpsQ, Ribosomal protein S17 (COG0186): Ga0123461_RS01685 (WP_100276760.1, 88 aa)
- RpsR, Ribosomal protein S18 (COG0238): Ga0123461_RS04325 (WP_100277202.1, 120 aa)
- RpsS, Ribosomal protein S19 (COG0185): Ga0123461_RS01660 (WP_100276755.1, 92 aa)
- RpsT, Ribosomal protein S20 (COG0268): Ga0123461_RS03875 (WP_100277123.1, 87 aa)
- RpsU, Ribosomal protein S21 (COG0828): Ga0123461_RS11705 (WP_100278506.1, 71 aa)
